Pyridoxal phosphate biosynthesis in SAR92 clade bacterium H455

Genome GCA_024802545.1 (Gammaproteobacteria); 5 of 8 orthologous groups present.

- PdxB, 4-phosphoerythronate dehydrogenase (COG1052; EC 1.1.1.290): NYF23_01665 (UVW35328.1, 320 aa)
  4-phospho-D-erythronate + NAD(+) = (R)-3-hydroxy-2-oxo-4-phosphooxybutanoate + NADH + H(+)
- dxs, Deoxyxylulose-5-phosphate synthase (COG1154; EC 2.2.1.7): NYF23_01885 (UVW35371.1, 647 aa)
  D-glyceraldehyde 3-phosphate + pyruvate + H(+) = 1-deoxy-D-xylulose 5-phosphate + CO2
- pdxA, 4-hydroxy-L-threonine phosphate dehydrogenase PdxA (COG1995; EC 1.1.1.262): NYF23_13200 (UVW34954.1, 328 aa)
  4-(phosphooxy)-L-threonine + NAD(+) = 3-amino-2-oxopropyl phosphate + CO2 + NADH
- pdxJ, Pyridoxine 5'-phosphate synthase PdxJ (COG0854; EC 2.6.99.2): NYF23_10920 (UVW34517.1, 248 aa)
  3-amino-2-oxopropyl phosphate + 1-deoxy-D-xylulose 5-phosphate = pyridoxine 5'-phosphate + phosphate + 2 H2O + H(+)
- pdxH, Pyridoxine/pyridoxamine 5'-phosphate oxidase (COG0259; EC 1.4.3.5): NYF23_04945 (UVW35956.1, 214 aa)
  (1) pyridoxamine 5'-phosphate + O2 + H2O = pyridoxal 5'-phosphate + H2O2 + NH4(+). (2) pyridoxine 5'-phosphate + O2 = pyridoxal 5'-phosphate + H2O2
Not found in this genome: pdxK (COG2240), SNZ1 (COG0214), SNZ2 (COG0311)
